A KEGG organism pathway
Organism: Pseudodesulfovibrio mercurii (Prokaryotes > Bacteria > Thermodesulfobacteriota > Pseudodesulfovibrio)
Genes are placed on KEGG's reference pathway by orthology. The organism may not use every step.
Only part of this genome's gene assignments is listed here.

Interactions and regulation (reference wiring, genes placed by orthology):
* DND132_2396 [moaD] binds DND132_0703 [moeB]/DND132_0916 [moeZR].
* DND132_2396 [moaD] activates DND132_3023 [MOCS2B].
* DND132_0392 [iscS] activates DND132_0703 [moeB]/DND132_0916 [moeZR].

Genes:
* DND132_1601: hypothetical protein [K00566; EC 2.8.1.13]
* DND132_3345: tRNA (5-methylaminomethyl-2-thiouridylate)-methyltransferase [K00566; EC 2.8.1.13]
* DND132_0865: thiamine biosynthesis protein ThiF [K03148; EC 2.7.7.73]
* DND132_3023: molybdopterin biosynthesis MoaE protein [K03635; EC 2.8.1.12]
* DND132_2396: thiamine S protein [K03636]
* DND132_0652: molybdenum cofactor biosynthesis protein C [K03637; EC 4.6.1.17]
* DND132_3024: molybdenum cofactor biosynthesis protein A [K03639; EC 4.1.99.22]
* DND132_0742: molybdenum cofactor synthesis domain protein [K03831; EC 2.7.7.75]
* DND132_0392: cysteine desulfurase NifS [K04487; EC 2.8.1.7]
* DND132_0703: UBA/THIF-type NAD/FAD binding protein [K21029; EC 2.7.7.80]
* DND132_0916: Rhodanese domain protein [K21147; EC 2.7.7.80, 2.7.7.-, 2.8.1.11, 2.8.1.-]

Name of this pathway: Sulfur relay system - Pseudodesulfovibrio mercurii
KEGG pathway ddn04122
Class: Genetic Information Processing > Folding, sorting and degradation

Ubiquitin and ubiquitin-like proteins (Ubls) are signalling messengers that control many cellular functions, such as cell proliferation, apoptosis, and DNA repair. It is suggested that Ub-protein modification evolved from prokaryotic sulfurtransfer systems. Molybdenum cofactor (Moco) and thiamin are sulfur-containing cofactors whose biosynthesis includes a key sulfur transfer step that uses unique sulfur carrier proteins, MoaD and ThiS. Ubiquitin, MoaD, and ThiS are all structurally related proteins whose C-termini are activated through adenylation by homologous E1-like enzymes. s2T biosynthesis may share similar chemistry with Moco and thiamin synthesis. In Saccharomyces cerevisiae, Urm1 and Uba4 function as part of a ubl protein conjugation system, though they have sequence homology to bacterial sulfur-transfer enzymes and the ability to function in sulfur transfer.
